S-adenosyl-L-methionine biosynthesis in Oceanospirillum multiglobuliferum

Class: Amino-acid biosynthesis. Proteins placed by automatic annotation (unreviewed entries).

Sub-pathway: S-adenosyl-L-methionine from L-methionine
Step 1 of 1: methionine adenosyltransferase (EC 2.5.1.6). Genes: metK (BTE48_13130, A0A1T4RUP4)
  L-methionine + ATP + H2O = S-adenosyl-L-methionine + phosphate + diphosphate [RHEA:21080]
